# Tyrosine metabolism - Enterococcus raffinosus
KEGG pathway eraf00350
Organism: Enterococcus raffinosus (Prokaryotes > Bacteria > Bacilli > Enterococcus)
Derived from the reference map by orthology, which does not show that the pathway is active here.
Class: Metabolism > Amino acid metabolism

[Reactions]
L-Tyrosine <=> 3-(4-Hydroxyphenyl)pyruvate. L-Tyrosine + 2-Oxoglutarate <=> 3-(4-Hydroxyphenyl)pyruvate + L-Glutamate (R00734, EC 2.6.1.9). Catalysed by histidinol-phosphate aminotransferase: J9537_04025.
4-Hydroxyphenylacetaldehyde => 4-Hydroxyphenylethanol. 4-Hydroxyphenylethanol + NAD+ <=> 4-Hydroxyphenylacetaldehyde + NADH + H+ (R04304, EC 1.1.1.90). Catalysed by aryl-alcohol dehydrogenase: J9537_15045.
Succinate semialdehyde => Succinate. Succinate semialdehyde + NAD+ + H2O <=> Succinate + NADH + H+ (R00713, EC 1.2.1.16). Catalysed by succinate-semialdehyde dehydrogenase / glutarate-semialdehyde dehydrogenase: J9537_12350.
Succinate semialdehyde => Succinate. Succinate semialdehyde + NADP+ + H2O <=> Succinate + NADPH + H+ (R00714, EC 1.2.1.16, 1.2.1.79). Catalysed by succinate-semialdehyde dehydrogenase / glutarate-semialdehyde dehydrogenase: J9537_12350.
3,4-Dihydroxyphenylethyleneglycol <=> 3,4-Dihydroxymandelaldehyde. 3,4-Dihydroxyphenylethyleneglycol + NAD+ <=> 3,4-Dihydroxymandelaldehyde + NADH + H+ (R04880, EC 1.1.1.1). Catalysed by acetaldehyde dehydrogenase / alcohol dehydrogenase: adhE (J9537_01815).

[Compounds on the reference map, across all species]
Pyruvate; Succinate; L-Tyrosine; Fumarate; Phenol; Acetoacetate; Succinate semialdehyde; 3,4-Dihydroxy-L-phenylalanine; Tyramine; Hydroquinone; Homogentisate; L-Noradrenaline; 2,5-Dihydroxybenzoate; 4-Hydroxyphenylacetate; L-Adrenaline; 4-Coumarate; Dopaquinone; 4-Maleylacetoacetate; 3,5-Diiodo-L-tyrosine; 4-Fumarylacetoacetate; 3,4-Dihydroxyphenylacetate; 3-(4-Hydroxyphenyl)pyruvate; Maleic acid; L-Dopachrome; Thyroxine; Rosmarinate; Maleylpyruvate; N-Methyltyramine; Triiodothyronine; 3-Fumarylpyruvate; 3-Iodo-L-tyrosine; 2-Oxohept-3-enedioate; 4-Chlorophenylacetate; Dopamine; 4-Hydroxyphenylacetaldehyde; (R)-3-(4-Hydroxyphenyl)lactate; 3,4-Dihydroxyphenylacetaldehyde; 3-(3,4-Dihydroxyphenyl)pyruvate; 5-Carboxy-2-oxohept-3-enedioate; 5,6-Dihydroxyindole-2-carboxylate; 5-Carboxymethyl-2-hydroxymuconate; 3-Amino-3-(4-hydroxyphenyl)propanoate; 2-Hydroxy-5-carboxymethylmuconate semialdehyde; 4-(L-Alanin-3-yl)-2-hydroxy-cis,cis-muconate 6-semialdehyde; 5-(L-Alanin-3-yl)-2-hydroxy-cis,cis-muconate 6-semialdehyde; 4-Hydroxyphenylacetyl-CoA; 2-Hydroxy-3-(4-hydroxyphenyl)propenoate; 3,4-Dihydroxyphenylethyleneglycol; 3,4-Dihydroxymandelaldehyde; 5,6-Dihydroxyindole; Indole-5,6-quinone; 3,4-Dihydroxymandelate; 3-Methoxy-4-hydroxyphenylacetaldehyde; Homovanillate; 3-Methoxy-4-hydroxyphenylglycolaldehyde; 3-Methoxy-4-hydroxymandelate; Gentisate aldehyde; 3-Methoxytyramine; L-Metanephrine; L-Normetanephrine; 3-Hydroxyphenylacetate; 3-Methoxy-4-hydroxyphenylethyleneglycol; 4-Hydroxyphenylacetylglutamic acid; p-Hydroxyphenylacetylglycine; 2-Hydroxyhepta-2,4-dienedioate; 2-Carboxy-2,3-dihydro-5,6-dihydroxyindole; 4-Hydroxyphenylethanol; Salidroside; Stizolobate; Stizolobinate; Hordenine; 2,4-Dihydroxyhept-2-enedioate; 3,4-Dihydroxyphenylpropanoate; Cysteinyldopa; Phaeomelanin; Eumelanin; 5,6-Indolequinone-2-carboxylic acid; (R)-3-(3,4-Dihydroxyphenyl)lactate; Atromentin

[Related pathways]
Citrate cycle (TCA cycle); Phenylalanine metabolism; Phenylalanine, tyrosine and tryptophan biosynthesis; Pyruvate metabolism; Butanoate metabolism
